EMBL GEMs Rouxiella chamberiensis 130333: Putative Transporters
Organism: Rouxiella chamberiensis 130333
3 reactions and 2 genes.
The model file names no subsystems; reactions are grouped by the subsystem or pathway that their identifiers have in BiGG, VMH, KEGG or MetaCyc, so a group may be only a fragment of its pathway.

1. Cyanate transport via proton symport
   Cyanate [extracellular space] + H+ [extracellular space] → Cyanate [cytosol] + H+ [cytosol]
   Genes: WP_045047851.1

2. D-galactarte transport via proton symport, reversible
   D-Galactarate [extracellular space] + H+ [extracellular space] ⇌ D-Galactarate [cytosol] + H+ [cytosol]
   Genes: WP_045047552.1

3. D-glucarate transport via proton symport, reversible
   D-Glucarate [extracellular space] + H+ [extracellular space] ⇌ D-Glucarate [cytosol] + H+ [cytosol]
   Genes: WP_045047552.1